Phagosome - Cucumis melo (muskmelon)
KEGG pathway cmo04145
Organism: Cucumis melo (muskmelon) (Eukaryotes > Plants > Eudicots > Cucumber family)
The steps and any description are KEGG's general ones. This genome's genes are matched to them by orthology.
Class: Cellular Processes > Transport and catabolism

## Interactions and regulation (reference wiring, genes placed by orthology)
Key: -> activation, -| inhibition, => induced expression, =| repressed expression, --- binding, -+- dissociation, ..> indirect effect, -/- lost interaction, ... state change.
103496444 [RAB5C]/103498306 [RAB5C] --- 103487692 [PIK3C3]
103500590 [RAB7A] group (103500590 [RAB7A], 103490155 [RAB7A], 103497479 [RAB7A], 103489588 [RAB7A]) --- the complex of 103491629 [TUBA] group (103491629 [TUBA], 103494831 [TUBA], 103495324 [TUBA], 103484890 [TUBA], 103502708 [TUBA]) + 103502193 [TUBB] group (103502193 [TUBB], 103490956 [TUBB], 103482745 [TUBB], 103488535 [TUBB], 103491964 [TUBB], 103488050 [TUBB], 103486337 [TUBB])
103491629 [TUBA] group --- 103502193 [TUBB] group

## Genes
103485547: syntaxin-81 isoform X1 [K08492]
103500668: 25.3 kDa vesicle transport protein [K08517]
103484073: 25.3 kDa vesicle transport protein isoform X1 [K08517]
103499185: 25.3 kDa vesicle transport protein-like isoform X1 [K08517]
103496444: ras-related protein RABF1 [K07889]
103498306: ras-related protein RABF2b [K07889]
103487692: phosphatidylinositol 3-kinase, root isoform isoform X1 [K00914; EC 2.7.1.137]
103500619: V-type proton ATPase catalytic subunit A [K02145; EC 7.1.2.2]
103490265: V-type proton ATPase subunit B 2 [K02147]
103501345: V-type proton ATPase subunit C [K02148]
103491373: V-type proton ATPase subunit D [K02149]
103491820: V-type proton ATPase subunit E [K02150]
103492049: V-type proton ATPase subunit F [K02151]
103486476: V-type proton ATPase subunit G1-like [K02152]
103487821: V-type proton ATPase subunit G3 [K02152]
103490117: V-type proton ATPase subunit e1 [K02153]
103488550: V-type proton ATPase subunit a2-like [K02154]
103490358: V-type proton ATPase subunit a3 [K02154]
103501906: V-type proton ATPase subunit a1 [K02154]
103487018: V-type proton ATPase subunit d2 [K02146]
103486875: V-type proton ATPase subunit H isoform X1 [K02144]
103504503: V-type proton ATPase 16 kDa proteolipid subunit [K02155]
103488019: V-type proton ATPase 16 kDa proteolipid subunit [K02155]
103488024: V-type proton ATPase 16 kDa proteolipid subunit [K02155]
127149839: V-type proton ATPase 16 kDa proteolipid subunit [K02155]
103503804: V-type proton ATPase subunit c''1 [K03661]
103488269: V-type proton ATPase subunit c''1 [K03661]
103500590: ras-related protein Rab7 [K07897; EC 3.6.5.2]
103490155: ras-related protein Rab7 isoform X1 [K07897; EC 3.6.5.2]
103497479: ras-related protein Rab7-like isoform X1 [K07897; EC 3.6.5.2]
103489588: ras-related protein Rab7 [K07897; EC 3.6.5.2]
103491629: tubulin alpha-3 chain [K07374]
103494831: tubulin alpha chain [K07374]
103495324: tubulin alpha-4 chain [K07374]
103484890: tubulin alpha chain-like [K07374]
103502708: tubulin alpha-5 chain-like [K07374]
103502193: tubulin beta chain-like [K07375]
103490956: tubulin beta chain-like [K07375]
103482745: tubulin beta chain-like [K07375]
103488535: tubulin beta chain [K07375]
103491964: tubulin beta-6 chain [K07375]
103488050: tubulin beta chain [K07375]
103486337: tubulin beta chain-like [K07375]
103495094: putative 1-phosphatidylinositol-3-phosphate 5-kinase FAB1C [K00921; EC 2.7.1.150]
103487265: 1-phosphatidylinositol-3-phosphate 5-kinase FAB1B-like isoform X1 [K00921; EC 2.7.1.150]
103490153: putative 1-phosphatidylinositol-3-phosphate 5-kinase FAB1D isoform X1 [K00921; EC 2.7.1.150]
103500645: 1-phosphatidylinositol-3-phosphate 5-kinase FAB1B isoform X1 [K00921; EC 2.7.1.150]
103504391: uncharacterized protein LOC103504391 [K10956]
103501823: uncharacterized protein LOC103501823 [K10956]
103493235: uncharacterized protein LOC103493235 [K10956]
103486806: uncharacterized protein LOC103486806 [K10956]
103487300: preprotein translocase subunit SCY1, chloroplastic [K10956]
103501938: protein transport protein Sec61 subunit beta [K09481]
103483120: protein transport protein Sec61 subunit beta [K09481]
103484504: protein transport protein Sec61 subunit gamma [K07342]
103502319: protein transport protein Sec61 subunit gamma-like [K07342]
103491796: protein transport protein Sec61 subunit gamma-like [K07342]
103494317: calreticulin [K08057]
103494621: calreticulin-3 isoform X2 [K08057]
103484728: calnexin homolog [K08054]
103501028: rac-like GTP-binding protein ARAC7 [K04392]
103497892: rac-like GTP-binding protein ARAC7 isoform X1 [K04392]
103483453: rac-like GTP-binding protein RAC2 [K04392]
103496000: rac-like GTP-binding protein RAC2 [K04392]
103493925: rac-like GTP-binding protein ARAC8 [K04392]
103497331: rac-like GTP-binding protein RAC1 [K04392]
103484479: rac-like GTP-binding protein RAC13 [K04392]
103490679: rac-like GTP-binding protein ARAC1 [K04392]
103488398: rac-like GTP-binding protein 5 [K04392]
